Isopentenyl diphosphate biosynthesis via DXP pathway in Sphingobacterium siyangense

Class: Isoprenoid biosynthesis. Proteins placed by automatic annotation (unreviewed entries).

Sub-pathway: isopentenyl diphosphate from 1-deoxy-D-xylulose 5-phosphate
Step 1 of 6: 1-deoxy-D-xylulose-5-phosphate reductoisomerase (EC 1.1.1.267). Genes: dxr (BCY89_02515, A0A420GAZ1)
  2-C-methyl-D-erythritol 4-phosphate + NADP(+) = 1-deoxy-D-xylulose 5-phosphate + NADPH + H(+) [RHEA:13717]
Step 2 of 6: 2-C-methyl-D-erythritol 4-phosphate cytidylyltransferase (EC 2.7.7.60). Genes: ispD (BCY89_02085, A0A420GAR9)
  2-C-methyl-D-erythritol 4-phosphate + CTP + H(+) = 4-CDP-2-C-methyl-D-erythritol + diphosphate [RHEA:13429]
Step 3 of 6: 4-(cytidine 5'-diphospho)-2-C-methyl-D-erythritol kinase (EC 2.7.1.148). Genes: ispE (BCY89_16515, A0A420FFY3)
  4-CDP-2-C-methyl-D-erythritol + ATP = 4-CDP-2-C-methyl-D-erythritol 2-phosphate + ADP + H(+) [RHEA:18437]
Step 4 of 6: 2-C-methyl-D-erythritol 2,4-cyclodiphosphate synthase (EC 4.6.1.12). Genes: ispF (BCY89_09855, A0A420FLZ1)
  4-CDP-2-C-methyl-D-erythritol 2-phosphate = 2-C-methyl-D-erythritol 2,4-cyclic diphosphate + CMP [RHEA:23864]
Step 5 of 6: (E)-4-hydroxy-3-methylbut-2-enyl-diphosphate synthase (flavodoxin) (EC 1.17.7.3); (E)-4-hydroxy-3-methylbut-2-enyl-diphosphate synthase (ferredoxin) (EC 1.17.7.1). Genes: ispG (BCY89_22455, A0A420G4D2)
  (2E)-4-hydroxy-3-methylbut-2-enyl diphosphate + oxidized [flavodoxin] + H2O + 2 H(+) = 2-C-methyl-D-erythritol 2,4-cyclic diphosphate + reduced [flavodoxin] [RHEA:43604]
  (2E)-4-hydroxy-3-methylbut-2-enyl diphosphate + 2 oxidized [2Fe-2S]-[ferredoxin] + H2O = 2-C-methyl-D-erythritol 2,4-cyclic diphosphate + 2 reduced [2Fe-2S]-[ferredoxin] + H(+) [RHEA:26119]
